L-leucine biosynthesis in Bradyrhizobium pachyrhizi

Class: Amino-acid biosynthesis. Proteins placed by automatic annotation (unreviewed entries).

Sub-pathway: L-leucine from 3-methyl-2-oxobutanoate
Step 1 of 4: 2-isopropylmalate synthase (EC 2.3.3.13). Genes: leuA (GPL21_34330, A0A844SXS8)
  3-methyl-2-oxobutanoate + acetyl-CoA + H2O = (2S)-2-isopropylmalate + CoA + H(+) [RHEA:21524]
Step 2 of 4: 3-isopropylmalate dehydratase (EC 4.2.1.33). Genes: leuD (GPL21_29155, A0A0R3BJV4), leuC (GPL21_01475, A0A844SE10), leuD (GPL21_01470, A0A844SIM6), leuC (GPL21_29115, A0A844ST85)
  (2R,3S)-3-isopropylmalate = (2S)-2-isopropylmalate [RHEA:32287]
Step 3 of 4: 3-isopropylmalate dehydrogenase (EC 1.1.1.85). Genes: leuB (GPL21_01465, A0A844S8X5), leuB (GPL21_29195, A0A844T0X3)
  (2R,3S)-3-isopropylmalate + NAD(+) = 4-methyl-2-oxopentanoate + CO2 + NADH [RHEA:32271]
Step 4 of 4: branched-chain-amino-acid transaminase (EC 2.6.1.42). Genes: GPL21_25975 (A0A844SWX3)
  L-valine + 2-oxoglutarate = 3-methyl-2-oxobutanoate + L-glutamate [RHEA:24813]
  L-leucine + 2-oxoglutarate = 4-methyl-2-oxopentanoate + L-glutamate [RHEA:18321]
  L-isoleucine + 2-oxoglutarate = (S)-3-methyl-2-oxopentanoate + L-glutamate [RHEA:24801]
